AGORA2 Proteus vulgaris CSUR P1867: Reactions with no subsystem
Organism: Proteus vulgaris CSUR P1867
1 reaction.

- 0.0030965 10-Formyltetrahydrofolate + 0.0030965 2-Demethylmenaquinone 8 + 0.0030965 5-Methyltetrahydrofolate + 0.0030965 acyl carrier protein + 0.025011 Peptidoglycan polymer (n subunits) + 0.0030965 Adenosylcobalamin + 0.42793 L-alanine + 0.0030965 S-Adenosyl-L-methionine + 0.2467 L-arginine + 0.20083 L-asparagine + 0.20083 L-aspartate + 40.1102 ATP + 0.0030965 calcium(2+) + 0.0030965 Chloride + 0.010648 cardiolipin (tetraoctadecanoyl, n-C18:0) + 0.010648 cardiolipin (14-methyl-hexadecanoyl, anteiso-C17) + 0.010648 cardiolipin (15-methyl-hexadecanoyl, iso-C17) + 0.0030965 CoA + 0.0030965 Co2+ + 0.025011 core oligosaccharide lipid A + 0.084104 CTP + 0.0030965 Cu2+ + 0.076147 L-cysteine + 0.019842 dATP + 0.012204 dCTP + 0.012204 dGTP + DNA replication + 0.02504 dTDP-L-rhamnose + 0.019842 dTTP + 0.0030965 FAD + 0.0030965 Fe2+ + 0.0030965 Fe3+ + 0.21909 L-glutamine + 0.21909 L-glutamate + 0.50987 Glycine + 0.0030965 Reduced glutathione + 0.13541 GTP + 35.5403 H2O + 0.079264 L-histidine + 0.2418 L-isoleucine + 0.0030965 potassium + 0.02504 KDO(2)-lipid IV(A) with laurate + 0.37539 L-leucine + 0.28544 L-lysine + 0.1278 L-methionine + 0.0030965 magnesium + 0.0030965 Mn2+ + 0.0030965 Menaquinone 8 + 0.0030965 NAD+ + 0.0030965 NADP+ + 0.010648 phosphatidylethanolamine (dioctadecanoyl, n-C18:0) + 0.010648 Phosphatidylethanolamine (14-methyl-hexadecanoyl, anteiso-C17) + 0.010648 Phosphatidylethanolamine (15-methyl-hexadecanoyl, iso-C17) + 0.010648 Phosphatidylglycerol (dioctadecanoyl, n-C18:0) + 0.010648 Phosphatidylglycerol (14-methyl-hexadecanoyl, anteiso-C17) + 0.010648 Phosphatidylglycerol (15-methyl-hexadecanoyl, iso-C17) + 0.15452 L-phenylalanine + 0.0030965 Protoheme + 0.18435 L-proline + Protein biosynthesis + 0.0030965 Putrescine + 0.0030965 Pyridoxal 5-phosphate + 0.0030965 Ubiquinone-8 + 0.0030965 Riboflavin + RNA transcription + 0.17946 L-serine + 0.0030965 Siroheme + 0.0030965 sulfate + 0.0030965 Spermidine + 0.0030965 5,6,7,8-Tetrahydrofolate + 0.0030965 Thiamine diphosphate + 0.21107 L-threonine + 0.047202 L-tryptophan + 0.12068 L-tyrosine + 0.025011 Undecaprenyl diphosphate + 0.090832 UTP + 0.35223 L-valine + 0.0030965 Zinc -> 0.025011 Peptidoglycan polymer (n-1 subunits) + 40 ADP + 0.0030965 apoprotein + Produced biomass + 0.0030965 Cobinamide + 0.0030965 5,6-Dimethylbenzimidazole + 40 H+ + 39.9969 phosphate + 0.48461 Diphosphate in the cytoplasm. bio1, no gene assigned.